Organism: Homo sapiens
Evidence: text mining, prediction, high-throughput screens or automatic expansion of pathway diagrams; not curated as such by hand

Text-mined or predicted regulation:
- Transcription factors without a cited paper, each regulates transcription of [this gene product]: CTCF [ENCODE-proximal, PAZAR, DoRothEA confidence D]; E2F1, ESR1, FOXP1, HNF4A, SOX2, STAT1, TFAP2C, ZNF263 [PAZAR, DoRothEA confidence D]; GATA2 [ARACNe-GTEx, PAZAR, DoRothEA confidence D]

Target: SEMA3G
Identifier: Q9NS98
Protein name: Semaphorin-3G